One subsystem of AGORA2 Vibrio mimicus VM603, a genome-scale metabolic model of Vibrio mimicus VM603, version 2.01: 3 reactions and 4 genes.

reaction | equation | compartment | EC | gene rule | PMID
3-Sulfoalanine Carboxy-Lyase | L-cysteate(1-) + H+ => CO2 + Taurine | cytosol | 4.1.1.15, 4.1.1.29 | WP_032468685.1 | -
L-arginine:taurine amidinotransferase | L-arginine + Taurine <=> Ornithine + Taurocyamine | cytosol | - | VMB_RS04170 or WP_000066345.1 | -
Hypotaurine:NAD+ Oxidoreductase | H2O + Hypotaurine + NAD+ <=> H+ + NADH + Taurine | cytosol | - | WP_000190684.1 | -

Subsystem: Taurine and hypotaurine metabolism